Inflorescence development

Organism: Chara braunii
Source: Plant Reactome R-CBA-8934088; GO: inflorescence development (GO:0010229)

Inferred computationally, by protein orthology, from the curated rice pathway; names of forms and residue numbers follow that pathway's proteins.

Part of: Reproductive structure development
Contains the pathways:
- Long day regulated expression of florigens
- Short day regulated expression of florigens
- Transition from vegetative to reproductive shoot apical meristem

Genes (sub-pathways included) (6): CBR_g19224, CBR_g23784, CBR_g46658, CBR_g52258, CBR_g57652, CBR_g8315